Phytoene biosynthesis in Marinitenerispora sediminis

Class: Carotenoid biosynthesis. Proteins placed by automatic annotation (unreviewed entries).

Other members. Genes: DEF24_21680 (A0A368T0L4)
